A KEGG organism pathway
Organism: Parvibaculum lavamentivorans (Prokaryotes > Bacteria > Alphaproteobacteria > Parvibaculum)
Genes are placed on KEGG's reference pathway by orthology. The organism may not use every step.

Reaction sequence 1
(1) D-Fructose 6-phosphate => D-Glucosamine 6-phosphate. L-Glutamine + D-Fructose 6-phosphate <=> L-Glutamate + D-Glucosamine 6-phosphate (R00768, EC 2.6.1.16). Catalysed by glutamine---fructose-6-phosphate transaminase (isomerizing): Plav_3067.
(2) D-Glucosamine 6-phosphate <=> alpha-D-Glucosamine 1-phosphate. alpha-D-Glucosamine 1-phosphate <=> D-Glucosamine 6-phosphate (R02060, EC 5.4.2.10). Catalysed by phosphoglucosamine mutase: Plav_2131.
(3) alpha-D-Glucosamine 1-phosphate => N-Acetyl-alpha-D-glucosamine 1-phosphate. Acetyl-CoA + alpha-D-Glucosamine 1-phosphate <=> CoA + N-Acetyl-alpha-D-glucosamine 1-phosphate (R05332, EC 2.3.1.157). Catalysed by bifunctional UDP-N-acetylglucosamine pyrophosphorylase / glucosamine-1-phosphate N-acetyltransferase: Plav_3066.
(4) N-Acetyl-alpha-D-glucosamine 1-phosphate => UDP-N-acetyl-alpha-D-glucosamine. UTP + N-Acetyl-alpha-D-glucosamine 1-phosphate <=> Diphosphate + UDP-N-acetyl-alpha-D-glucosamine (R00416, EC 2.7.7.23). Catalysed by bifunctional UDP-N-acetylglucosamine pyrophosphorylase / glucosamine-1-phosphate N-acetyltransferase: Plav_3066.
(5) UDP-N-acetyl-alpha-D-glucosamine => UDP-N-acetyl-3-(1-carboxyvinyl)-D-glucosamine. Phosphoenolpyruvate + UDP-N-acetyl-alpha-D-glucosamine <=> UDP-N-acetyl-3-(1-carboxyvinyl)-D-glucosamine + Orthophosphate (R00660, EC 2.5.1.7). Catalysed by UDP-N-acetylglucosamine 1-carboxyvinyltransferase: Plav_0519.
(6) UDP-N-acetyl-3-(1-carboxyvinyl)-D-glucosamine => UDP-N-acetylmuramate. UDP-N-acetylmuramate + NAD+ <=> UDP-N-acetyl-3-(1-carboxyvinyl)-D-glucosamine + NADH + H+ (R03191, EC 1.3.1.98). Catalysed by UDP-N-acetylmuramate dehydrogenase: Plav_2423. Alternatively: UDP-N-acetylmuramate + NADP+ <=> UDP-N-acetyl-3-(1-carboxyvinyl)-D-glucosamine + NADPH + H+ (R03192, EC 1.3.1.98). Catalysed by UDP-N-acetylmuramate dehydrogenase: Plav_2423.

Reaction sequence 2
(1) alpha-D-Glucose => alpha-D-Glucose 6-phosphate. ATP + alpha-D-Glucose <=> ADP + alpha-D-Glucose 6-phosphate (R01786, EC 2.7.1.2). Catalysed by glucokinase: Plav_0309.
(2) alpha-D-Glucose 6-phosphate <=> D-Glucose 1-phosphate. D-Glucose 1-phosphate <=> alpha-D-Glucose 6-phosphate (R00959, EC 5.4.2.2). Catalysed by phosphomannomutase / phosphoglucomutase: Plav_1053.
(3) D-Glucose 1-phosphate <=> UDP-glucose. UTP + D-Glucose 1-phosphate <=> Diphosphate + UDP-glucose (R00289, EC 2.7.7.9). Catalysed by UTP--glucose-1-phosphate uridylyltransferase: Plav_1926.

Reaction sequence 3
(1) D-Fructose 6-phosphate <=> D-Mannose 6-phosphate. D-Mannose 6-phosphate <=> D-Fructose 6-phosphate (R00772, EC 5.3.1.8). Catalysed by mannose-1-phosphate guanylyltransferase / mannose-6-phosphate isomerase: Plav_1927.
(2) D-Mannose 6-phosphate <=> D-Mannose 1-phosphate (R01818, EC 5.4.2.8). Catalysed by phosphomannomutase / phosphoglucomutase: Plav_1053.
(3) D-Mannose 1-phosphate <=> GDP-mannose. GTP + D-Mannose 1-phosphate <=> Diphosphate + GDP-mannose (R00885, EC 2.7.7.13). Catalysed by mannose-1-phosphate guanylyltransferase / mannose-6-phosphate isomerase: Plav_1927.

Reaction sequence 4
(1) alpha-D-Galactose => alpha-D-Galactose 1-phosphate. ATP + alpha-D-Galactose <=> ADP + alpha-D-Galactose 1-phosphate (R01092, EC 2.7.1.6). Catalysed by galactokinase: Plav_1934.
(2) alpha-D-Galactose 1-phosphate <=> UDP-alpha-D-galactose. UDP-glucose + alpha-D-Galactose 1-phosphate <=> D-Glucose 1-phosphate + UDP-alpha-D-galactose (R00955, EC 2.7.7.12). Catalysed by UDPglucose--hexose-1-phosphate uridylyltransferase: Plav_1933.

Reaction sequence 5
(1) UDP-glucose => UDP-glucuronate. UDP-glucose + H2O + 2 NAD+ <=> UDP-glucuronate + 2 NADH + 2 H+ (R00286, EC 1.1.1.22). Catalysed by UDPglucose 6-dehydrogenase: Plav_1921.
(2) UDP-glucuronate <=> UDP-D-galacturonate (R01385, EC 5.1.3.6). Catalysed by UDP-glucuronate 4-epimerase: Plav_1922.

Reaction sequence 6 (genes listed for only part of it)
(1) 1,6-Anhydro-N-acetyl-beta-muramate => N-Acetylmuramic acid 6-phosphate. ATP + 1,6-Anhydro-N-acetyl-beta-muramate + H2O <=> ADP + N-Acetylmuramic acid 6-phosphate (R12755, EC 2.7.1.170). Catalysed by anhydro-N-acetylmuramic acid kinase: Plav_3266.
(2) N-Acetylmuramic acid 6-phosphate => N-Acetylmuramate. Reaction R11785. No gene is listed for this step.
(3) N-Acetylmuramate => N-Acetylmuramic acid alpha-1-phosphate. N-Acetylmuramate + ATP <=> N-Acetylmuramic acid alpha-1-phosphate + ADP (R11024, EC 2.7.1.221). Catalysed by N-acetylmuramate 1-kinase: Plav_0135.
(4) N-Acetylmuramic acid alpha-1-phosphate => UDP-N-acetylmuramate. N-Acetylmuramic acid alpha-1-phosphate + UTP <=> UDP-N-acetylmuramate + Diphosphate (R11025, EC 2.7.7.99). Catalysed by N-acetyl-alpha-D-muramate 1-phosphate uridylyltransferase: Plav_0136.

Further reactions
- UDP-glucose <=> UDP-alpha-D-galactose (R00291, EC 5.1.3.2). Catalysed by UDP-glucose 4-epimerase: Plav_3065.
- N-Acetyl-D-glucosamine => N-Acetyl-alpha-D-glucosamine 1-phosphate. N-Acetyl-D-glucosamine + ATP <=> N-Acetyl-alpha-D-glucosamine 1-phosphate + ADP (R08968, EC 2.7.1.162, 2.7.1.-). Catalysed by N-acetylmuramate 1-kinase: Plav_0135.
- Chitosan => D-Glucosaminide. Chitosan + H2O <=> D-Glucosaminide + Chitosan (R02833, EC 3.2.1.132). Catalysed by chitosanase: Plav_0939.
- Chitobiose => N-Acetyl-D-glucosamine. Chitobiose + H2O <=> 2 N-Acetyl-D-glucosamine (R00022, EC 3.2.1.52). Catalysed by beta-N-acetylhexosaminidase: Plav_3024.
- alpha-D-Glucose 6-phosphate <=> beta-D-Fructose 6-phosphate (R02740, EC 5.3.1.9). Catalysed by glucose-6-phosphate isomerase: Plav_0292.
- alpha-D-Glucose 6-phosphate <=> D-Fructose 6-phosphate (R13199, EC 5.3.1.9). Catalysed by glucose-6-phosphate isomerase: Plav_0292.
- D-Glucose 1-phosphate <=> CDP-glucose. CTP + D-Glucose 1-phosphate <=> Diphosphate + CDP-glucose (R00956, EC 2.7.7.33). Catalysed by glucose-1-phosphate cytidylyltransferase: Plav_3353.
- D-Glucose 1-phosphate => dTDP-glucose. dTTP + D-Glucose 1-phosphate <=> Diphosphate + dTDP-glucose (R02328, EC 2.7.7.24). Catalysed by glucose-1-phosphate thymidylyltransferase: Plav_3308.
- D-Mannose => D-Mannose 6-phosphate. Protein N(pi)-phospho-L-histidine + D-Mannose <=> Protein histidine + D-Mannose 6-phosphate (R02630, EC 2.7.1.191). Catalysed by mannose PTS system EIIA component: Plav_0114.
- D-Fructose => D-Fructose 6-phosphate. ATP + D-Fructose <=> ADP + D-Fructose 6-phosphate (R00760, EC 2.7.1.4). Catalysed by fructokinase: Plav_2811.

Name of this pathway: Amino sugar and nucleotide sugar metabolism - Parvibaculum lavamentivorans
KEGG pathway pla00520
Class: Metabolism > Glycan biosynthesis and metabolism

Modules complete in this genome
- UDP-Glc biosynthesis, Glc => UDP-Glc (M00549)
- UDP-Gal biosynthesis, Gal => UDP-Gal (M00554)
- UDP-GlcNAc biosynthesis, prokaryotes, Fru-6P => UDP-GlcNAc (M00909)
- UDP-MurNAc biosynthesis, Fru-6P => UDP-MurNAc (M00995)
- UDP-GlcA/GalA biosynthesis, UDP-Glc => UDP-GlcA => UDP-GalA (M00999)
- GDP-Man biosynthesis, Fru-6P => GDP-Man (M01000)
